Protein glycosylation in Elsinoe ampelina

Class: Protein modification. Proteins placed by automatic annotation (unreviewed entries).

Member: UDP-N-acetylglucosamine--dolichyl-phosphate N-acetylglucosaminephosphotransferase (EC 2.7.8.15). Genes: BDZ85DRAFT_236168 (A0A6A6GDE9)
  a di-trans,poly-cis-dolichyl phosphate + UDP-N-acetyl-alpha-D-glucosamine = an N-acetyl-alpha-D-glucosaminyl-diphospho-di-trans,poly-cis-dolichol + UMP [RHEA:13289]
Member: dolichyldiphosphatase (EC 3.6.1.43). Genes: BDZ85DRAFT_225811 (A0A6A6FZR8)
  a di-trans,poly-cis-dolichyl diphosphate + H2O = a di-trans,poly-cis-dolichyl phosphate + phosphate + H(+) [RHEA:14385]
Member: dolichyl-phosphate-mannose--protein mannosyltransferase (EC 2.4.1.109). Genes: BDZ85DRAFT_320646 (A0A6A6G6Z4), BDZ85DRAFT_216397 (A0A6A6GFX0)
  a di-trans,poly-cis-dolichyl beta-D-mannosyl phosphate + L-seryl-[protein] = 3-O-(alpha-D-mannosyl)-L-seryl-[protein] + a di-trans,poly-cis-dolichyl phosphate + H(+) [RHEA:17377]
  a di-trans,poly-cis-dolichyl beta-D-mannosyl phosphate + L-threonyl-[protein] = 3-O-(alpha-D-mannosyl)-L-threonyl-[protein] + a di-trans,poly-cis-dolichyl phosphate + H(+) [RHEA:53396]
Member: dolichyl-phosphate beta-D-mannosyltransferase (EC 2.4.1.83). Genes: BDZ85DRAFT_257829 (A0A6A6GIR7)
  a di-trans,poly-cis-dolichyl phosphate + GDP-alpha-D-mannose = a di-trans,poly-cis-dolichyl beta-D-mannosyl phosphate + GDP [RHEA:21184]
Member: dolichyl-diphosphooligosaccharide--protein glycotransferase (EC 2.4.99.18). Genes: BDZ85DRAFT_316090 (A0A6A6GLY1)
  a di-trans,poly-cis-dolichyl diphosphooligosaccharide + L-asparaginyl-[protein] = N(4)-(oligosaccharide-(1->4)-N-acetyl-beta-D-glucosaminyl-(1->4)-N-acetyl-beta-D-glucosaminyl)-L-asparaginyl-[protein] + a di-trans,poly-cis-dolichyl diphosphate + H(+) [RHEA:22980]
Member: GDP-Man:Man2GlcNAc2-PP-dolichol alpha-1,6-mannosyltransferase (EC 2.4.1.257); GDP-Man:Man1GlcNAc2-PP-dolichol alpha-1,3-mannosyltransferase (EC 2.4.1.132). Genes: BDZ85DRAFT_212146 (A0A6A6GMB0)
  an alpha-D-Man-(1->3)-beta-D-Man-(1->4)-beta-D-GlcNAc-(1->4)-alpha-D-GlcNAc-diphospho-di-trans,poly-cis-dolichol + GDP-alpha-D-mannose = an alpha-D-Man-(1->3)-[alpha-D-Man-(1->6)]-beta-D-Man-(1->4)-beta-D-GlcNAc-(1->4)-alpha-D-GlcNAc-diphospho-di-trans,poly-cis-dolichol + GDP + H(+) [RHEA:29519]
  a beta-D-Man-(1->4)-beta-D-GlcNAc-(1->4)-alpha-D-GlcNAc-diphospho-di-trans,poly-cis-dolichol + GDP-alpha-D-mannose = an alpha-D-Man-(1->3)-beta-D-Man-(1->4)-beta-D-GlcNAc-(1->4)-alpha-D-GlcNAc-diphospho-di-trans,poly-cis-dolichol + GDP + H(+) [RHEA:29515]
Member: GDP-Man:Man3GlcNAc2-PP-dolichol alpha-1,2-mannosyltransferase (EC 2.4.1.131). Genes: BDZ85DRAFT_261299 (A0A6A6GC36)
  an alpha-D-Man-(1->3)-[alpha-D-Man-(1->6)]-beta-D-Man-(1->4)-beta-D-GlcNAc-(1->4)-alpha-D-GlcNAc-diphospho-di-trans,poly-cis-dolichol + 2 GDP-alpha-D-mannose = an alpha-D-Man-(1->2)-alpha-D-Man-(1->2)-alpha-D-Man-(1->3)-[alpha-D-Man-(1->6)]-beta-D-Man-(1->4)-beta-D-GlcNAc-(1->4)-alpha-D-GlcNAc-diphospho-di-trans,poly-cis-dolichol + 2 GDP + 2 H(+) [RHEA:29523]
Member: dolichyl-P-Man:Man5GlcNAc2-PP-dolichol alpha-1,3-mannosyltransferase (EC 2.4.1.258). Genes: BDZ85DRAFT_212471 (A0A6A6GMY3)
  an alpha-D-Man-(1->2)-alpha-D-Man-(1->2)-alpha-D-Man-(1->3)-[alpha-D-Man-(1->6)]-beta-D-Man-(1->4)-beta-D-GlcNAc-(1->4)-alpha-D-GlcNAc-diphospho-di-trans,poly-cis-dolichol + a di-trans,poly-cis-dolichyl beta-D-mannosyl phosphate = an alpha-D-Man-(1->2)-alpha-D-Man-(1->2)-alpha-D-Man-(1->3)-[alpha-D-Man-(1->3)-alpha-D-Man-(1->6)]-beta-D-Man-(1->4)-beta-D-GlcNAc-(1->4)-alpha-D-GlcNAc-diphospho-di-trans,poly-cis-dolichol + a di-trans,poly-cis-dolichyl phosphate + H(+) [RHEA:29527]
Member: dolichyl-P-Man:Man7GlcNAc2-PP-dolichol alpha-1,6-mannosyltransferase (EC 2.4.1.260). Genes: BDZ85DRAFT_320261 (A0A6A6G8H2)
  an alpha-D-Man-(1->2)-alpha-D-Man-(1->2)-alpha-D-Man-(1->3)-[alpha-D-Man-(1->2)-alpha-D-Man-(1->3)-alpha-D-Man-(1->6)]-beta-D-Man-(1->4)-beta-D-GlcNAc-(1->4)-alpha-D-GlcNAc-diphospho-di-trans,poly-cis-dolichol + a di-trans,poly-cis-dolichyl beta-D-mannosyl phosphate = an alpha-D-Man-(1->2)-alpha-D-Man-(1->2)-alpha-D-Man-(1->3)-[alpha-D-Man-(1->2)-alpha-D-Man-(1->3)-[alpha-D-Man-(1->6)]-alpha-D-Man-(1->6)]-beta-D-Man-(1->4)-beta-D-GlcNAc-(1->4)-alpha-D-GlcNAc-diphospho-di-trans,poly-cis-dolichol + a di-trans,poly-cis-dolichyl phosphate + H(+) [RHEA:29535]
Member: dolichyl-P-Glc:Glc2Man9GlcNAc2-PP-dolichol alpha-1,2-glucosyltransferase (EC 2.4.1.256). Genes: BDZ85DRAFT_32196 (A0A6A6G3V1)
  an alpha-D-Glc-(1->3)-alpha-D-Glc-(1->3)-alpha-D-Man-(1->2)-alpha-D-Man-(1->2)-alpha-D-Man-(1->3)-[alpha-D-Man-(1->2)-alpha-D-Man-(1->3)-[alpha-D-Man-(1->2)-alpha-D-Man-(1->6)]-alpha-D-Man-(1->6)]-beta-D-Man-(1->4)-beta-D-GlcNAc-(1->4)-alpha-D-GlcNAc-diphospho-di-trans,poly-cis-dolichol + a di-trans,poly-cis-dolichyl beta-D-glucosyl phosphate = a alpha-D-Glc-(1->2)-alpha-D-Glc-(1->3)-alpha-D-Glc-(1->3)-alpha-D-Man-(1->2)-alpha-D-Man-(1->2)-alpha-D-Man-(1->3)-[alpha-D-Man-(1->2)-alpha-D-Man-(1->3)-[alpha-D-Man-(1->2)-alpha-D-Man-(1->6)]-alpha-D-Man-(1->6)]-beta-D-Man-(1->4)-beta-D-GlcNAc-(1->4)-alpha-D-GlcNAc-diphospho-di-trans,poly-cis-dolichol + a di-trans,poly-cis-dolichyl phosphate + H(+) [RHEA:29543]
Member: dolichyl-P-Glc:Glc1Man9GlcNAc2-PP-dolichol alpha-1,3-glucosyltransferase (EC 2.4.1.265). Genes: BDZ85DRAFT_233972 (A0A6A6GI90)
  an alpha-D-Glc-(1->3)-alpha-D-Man-(1->2)-alpha-D-Man-(1->2)-alpha-D-Man-(1->3)-[alpha-D-Man-(1->2)-alpha-D-Man-(1->3)-[alpha-D-Man-(1->2)-alpha-D-Man-(1->6)]-alpha-D-Man-(1->6)]-beta-D-Man-(1->4)-beta-D-GlcNAc-(1->4)-alpha-D-GlcNAc-diphospho-di-trans,poly-cis-dolichol + a di-trans,poly-cis-dolichyl beta-D-glucosyl phosphate = an alpha-D-Glc-(1->3)-alpha-D-Glc-(1->3)-alpha-D-Man-(1->2)-alpha-D-Man-(1->2)-alpha-D-Man-(1->3)-[alpha-D-Man-(1->2)-alpha-D-Man-(1->3)-[alpha-D-Man-(1->2)-alpha-D-Man-(1->6)]-alpha-D-Man-(1->6)]-beta-D-Man-(1->4)-beta-D-GlcNAc-(1->4)-alpha-D-GlcNAc-diphospho-di-trans,poly-cis-dolichol + a di-trans,poly-cis-dolichyl phosphate + H(+) [RHEA:31307]
Member: ditrans,polycis-polyprenyl diphosphate synthase [(2E,6E)-farnesyl diphosphate specific] (EC 2.5.1.87). Genes: BDZ85DRAFT_226133 (A0A6A6FZM1)
  n isopentenyl diphosphate + (2E,6E)-farnesyl diphosphate = a di-trans,poly-cis-polyprenyl diphosphate + n diphosphate [RHEA:53008]
Member: dolichyl-phosphate-mannose--protein mannosyltransferase (EC 2.4.1.109). Genes: BDZ85DRAFT_256304 (A0A6A6GL79)
  a di-trans,poly-cis-dolichyl beta-D-mannosyl phosphate + L-threonyl-[protein] = 3-O-(alpha-D-mannosyl)-L-threonyl-[protein] + a di-trans,poly-cis-dolichyl phosphate + H(+) [RHEA:53396]
  a di-trans,poly-cis-dolichyl beta-D-mannosyl phosphate + L-seryl-[protein] = 3-O-(alpha-D-mannosyl)-L-seryl-[protein] + a di-trans,poly-cis-dolichyl phosphate + H(+) [RHEA:17377]
Member: mannosyl-oligosaccharide 1,2-alpha-mannosidase (EC 3.2.1.113). Genes: BDZ85DRAFT_305546 (A0A6A6GL59)
  N(4)-(alpha-D-Man-(1->2)-alpha-D-Man-(1->2)-alpha-D-Man-(1->3)-[alpha-D-Man-(1->2)-alpha-D-Man-(1->3)-[alpha-D-Man-(1->2)-alpha-D-Man-(1->6)]-alpha-D-Man-(1->6)]-beta-D-Man-(1->4)-beta-D-GlcNAc-(1->4)-beta-D-GlcNAc)-L-asparaginyl-[protein] (N-glucan mannose isomer 9A1,2,3B1,2,3) + 4 H2O = N(4)-(alpha-D-Man-(1->3)-[alpha-D-Man-(1->3)-[alpha-D-Man-(1->6)]-alpha-D-Man-(1->6)]-beta-D-Man-(1->4)-beta-D-GlcNAc-(1->4)-beta-D-GlcNAc)-L-asparaginyl-[protein] (N-glucan mannose isomer 5A1,2) + 4 beta-D-mannose [RHEA:56008]
  N(4)-(alpha-D-Man-(1->2)-alpha-D-Man-(1->2)-alpha-D-Man-(1->3)-[alpha-D-Man-(1->3)-[alpha-D-Man-(1->2)-alpha-D-Man-(1->6)]-alpha-D-Man-(1->6)]-beta-D-Man-(1->4)-beta-D-GlcNAc-(1->4)-beta-D-GlcNAc)-L-asparaginyl-[protein] (N-glucan mannose isomer 8A1,2,3B1,3) + 3 H2O = N(4)-(alpha-D-Man-(1->3)-[alpha-D-Man-(1->3)-[alpha-D-Man-(1->6)]-alpha-D-Man-(1->6)]-beta-D-Man-(1->4)-beta-D-GlcNAc-(1->4)-beta-D-GlcNAc)-L-asparaginyl-[protein] (N-glucan mannose isomer 5A1,2) + 3 beta-D-mannose [RHEA:56028]
Member: mannosyl-oligosaccharide 1,2-alpha-mannosidase (EC 3.2.1.113). Genes: BDZ85DRAFT_314536 (A0A6A6G8Z3)
  N(4)-(alpha-D-Man-(1->2)-alpha-D-Man-(1->2)-alpha-D-Man-(1->3)-[alpha-D-Man-(1->3)-[alpha-D-Man-(1->2)-alpha-D-Man-(1->6)]-alpha-D-Man-(1->6)]-beta-D-Man-(1->4)-beta-D-GlcNAc-(1->4)-beta-D-GlcNAc)-L-asparaginyl-[protein] (N-glucan mannose isomer 8A1,2,3B1,3) + 3 H2O = N(4)-(alpha-D-Man-(1->3)-[alpha-D-Man-(1->3)-[alpha-D-Man-(1->6)]-alpha-D-Man-(1->6)]-beta-D-Man-(1->4)-beta-D-GlcNAc-(1->4)-beta-D-GlcNAc)-L-asparaginyl-[protein] (N-glucan mannose isomer 5A1,2) + 3 beta-D-mannose [RHEA:56028]
  N(4)-(alpha-D-Man-(1->2)-alpha-D-Man-(1->2)-alpha-D-Man-(1->3)-[alpha-D-Man-(1->2)-alpha-D-Man-(1->3)-[alpha-D-Man-(1->2)-alpha-D-Man-(1->6)]-alpha-D-Man-(1->6)]-beta-D-Man-(1->4)-beta-D-GlcNAc-(1->4)-beta-D-GlcNAc)-L-asparaginyl-[protein] (N-glucan mannose isomer 9A1,2,3B1,2,3) + 4 H2O = N(4)-(alpha-D-Man-(1->3)-[alpha-D-Man-(1->3)-[alpha-D-Man-(1->6)]-alpha-D-Man-(1->6)]-beta-D-Man-(1->4)-beta-D-GlcNAc-(1->4)-beta-D-GlcNAc)-L-asparaginyl-[protein] (N-glucan mannose isomer 5A1,2) + 4 beta-D-mannose [RHEA:56008]
Member: polyprenal reductase (EC 1.3.1.94). Genes: BDZ85DRAFT_195582 (A0A6A6GF80)
  a di-trans,poly-cis-dolichal + NADP(+) = a di-trans,poly-cis-polyprenal + NADPH + H(+) [RHEA:80727]
Other members. Genes: BDZ85DRAFT_269689 (A0A6A6FZG5), BDZ85DRAFT_267927 (A0A6A6G2M6), BDZ85DRAFT_183549 (A0A6A6G6W1), BDZ85DRAFT_117661 (A0A6A6GAT2), BDZ85DRAFT_199123 (A0A6A6GB69), BDZ85DRAFT_197744 (A0A6A6GDF6), BDZ85DRAFT_234743 (A0A6A6GFA3), BDZ85DRAFT_195683 (A0A6A6GFC7), BDZ85DRAFT_232990 (A0A6A6GGU5), BDZ85DRAFT_259738 (A0A6A6GHG2), BDZ85DRAFT_260045 (A0A6A6GHZ4), BDZ85DRAFT_229890 (A0A6A6GLE2), BDZ85DRAFT_6347 (A0A6A6GQC4), BDZ85DRAFT_300688 (A0A6A6GQK6), BDZ85DRAFT_271412 (A0A6A6GQR1)
